Gut microbiome atlas model msp_0615: Porphyrin and chlorophyll metabolism
Organism: unclassified Oscillospiraceae (metagenomic species pangenome msp_0615)
20 reactions.
The model file names no subsystems; reactions are grouped by the subsystem or pathway that their identifiers have in BiGG, VMH, KEGG or MetaCyc, so a group may be only a fragment of its pathway.

reaction | equation | compartment | EC | gene rule | PMID
rxn00029: 5-Aminolevulinate hydro-lyase(adding 5-aminolevulinate and | 2 5-Aminolevulinate => 2 H2O + H+ + Porphobilinogen | cytosol | 4.2.1.24 | - | -
rxn00060: Porphobilinogen ammonia-lyase (polymerizing) | H2O + 4 Porphobilinogen => 4 NH3 + Hydroxymethylbilane | cytosol | 2.5.1.61, 4.3.1.8 | - | -
rxn02264: Hydroxymethylbilane hydro-lyase(cyclizing) | Hydroxymethylbilane <=> H2O + UroporphyrinogenIII | cytosol | 4.2.1.75 | - | -
rxn02288: Uroporphyrinogen-III carboxy-lyase | 4 H+ + UroporphyrinogenIII <=> 4 CO2 + CoproporphyrinogenIII | cytosol | 4.1.1.37 | - | -
rxn04704: coproporphyrinogen-III:S-adenosyl-L-methionine | 2 S-Adenosyl-L-methionine + CoproporphyrinogenIII <=> 2 CO2 + 2 L-Methionine + ProtoporphyrinogenIX + 2 5'-Deoxyadenosine | cytosol | 1.3.99.22 | - | -
rxn00224: Protoporphyrin ferro-lyase | Protoporphyrin + Fe2+ => Heme + 2 H+ | cytosol | 4.99.1.1 | - | -
rxn01629: (S)-4-Amino-5-oxopentanoate 4,5-aminomutase | 5-Aminolevulinate <=> L-Glutamate1-semialdehyde | cytosol | 5.4.3.8 | - | -
rxn06591: L-glutamate-semialdehyde: NADP+ | NADPH + H+ + L-Glutamyl-tRNA-Glu <=> NADP + L-Glutamate1-semialdehyde + tRNA-Glu | cytosol | 1.2.1.70 | - | -
rxn06937: L-Glutamate:tRNA(Glu) ligase (AMP-forming) | ATP + L-Glutamate + H+ + tRNA-Glu => PPi + AMP + L-Glutamyl-tRNA-Glu | cytosol | 6.1.1.17, 6.1.1.24 | - | -
rxn02897: Nicotinate-nucleotide:dimethylbenzimidazole | Nicotinate ribonucleotide + Dimethylbenzimidazole <=> H+ + Niacin + alpha-Ribazole 5'-phosphate | cytosol | 2.4.2.21 | - | -
rxn03150: alpha-ribazole 5-phosphate phosphatase | H2O + alpha-Ribazole 5'-phosphate => Phosphate + H+ + alpha-Ribazole | cytosol | 3.1.3.73 | - | -
rxn03538: Adenosylcobalamin 5'-phosphate synthase | alpha-Ribazole + Adenosylcobinamide-GDP <=> GMP + Calomide | cytosol | 2.7.8.26 | - | -
rxn08194: cob(I)alamin adenosyltransferase | ATP + Cbl <=> Calomide + Triphosphate | cytosol | 2.5.1.17 | - | -
rxn03535: ATP:cob(I)yrinic acid-a,c-diamide Cobeta-adenosyltransferase | Triphosphate + Adenosyl cobyrinate diamide => ATP + Cob(I)yrinate diamide | cytosol | 2.5.1.17 | - | -
rxn05029: ATP:cobinamide Cobeta-adenosyltransferase | Triphosphate + Adenosyl cobinamide => ATP + Cobinamide | cytosol | 2.5.1.17 | - | -
rxn03384: Uroporphyrinogen I carboxy-lyase | 4 H+ + UroporphyrinogenI <=> 4 CO2 + CoproporphyrinogenI | cytosol | 4.1.1.37 | - | -
rxn03536: Adenosyl cobinamide kinase | ADP + H+ + Adenosyl cobinamide phosphate => ATP + Adenosyl cobinamide | cytosol | 2.7.1.156 | - | -
rxn03537: Adenosyl cobinamide phosphate guanyltransferase | GTP + H+ + Adenosyl cobinamide phosphate <=> PPi + Adenosylcobinamide-GDP | cytosol | 2.7.7.62 | - | -
rxn04385: L-threonine-O-3-phosphate carboxy-lyase | H+ + L-Threonine phosphate => CO2 + (R)-1-Aminopropan-2-yl phosphate | cytosol | 4.1.1.81 | - | -
rxn04413 | GDP + H+ + Adenosyl cobinamide phosphate => GTP + Adenosyl cobinamide | cytosol | 2.7.1.156 | - | -